# Sulfur relay system - Candida dubliniensis
KEGG pathway cdu04122
Organism: Candida dubliniensis (Eukaryotes > Fungi > Ascomycetes > Pichiomycetes)
Projected from a reference pathway through KEGG orthologs, so not all of it need apply to this organism.
Class: Genetic Information Processing > Folding, sorting and degradation

Ubiquitin and ubiquitin-like proteins (Ubls) are signalling messengers that control many cellular functions, such as cell proliferation, apoptosis, and DNA repair. It is suggested that Ub-protein modification evolved from prokaryotic sulfurtransfer systems. Molybdenum cofactor (Moco) and thiamin are sulfur-containing cofactors whose biosynthesis includes a key sulfur transfer step that uses unique sulfur carrier proteins, MoaD and ThiS. Ubiquitin, MoaD, and ThiS are all structurally related proteins whose C-termini are activated through adenylation by homologous E1-like enzymes. s2T biosynthesis may share similar chemistry with Moco and thiamin synthesis. In Saccharomyces cerevisiae, Urm1 and Uba4 function as part of a ubl protein conjugation system, though they have sequence homology to bacterial sulfur-transfer enzymes and the ability to function in sulfur transfer.

## Interactions and regulation (reference wiring, genes placed by orthology)
- NFS1 activates CD36_24030 [TST].
- CD36_24030 [TST] activates CD36_10250 [MOCS3].
- CD36_41500 [CTU1] activates CD36_28640 [CTU2].
- NFS1 activates CD36_10250 [MOCS3].
- CD36_10470 [URM1] activates CD36_10250 [MOCS3] and CD36_42290 [AHP1]/CD36_72180 [AHP1].

## Genes
- NFS1 (CD36_70600): cysteine desulfurase, mitochondrial precursor, putative [K04487; EC 2.8.1.7]
- CD36_24030: thiosulfate sulfurtransferase, putative [K01011; EC 2.8.1.1, 2.8.1.2]
- CD36_10470: hypothetical protein [K12161]
- CD36_10250: MPT synthase sulfurylase, putative [K11996; EC 2.7.7.80, 2.8.1.11]
- CD36_41500: uncharacterized protein YGL211W homologue, putative [K14168; EC 2.7.7.-]
- CD36_28640: hypothetical protein [K14169]
- CD36_42290: peroxiredoxin type-2, putative [K14171; EC 1.11.1.24]
- CD36_72180: alkyl hydroperoxide reductase, putative [K14171; EC 1.11.1.24]
